Cell cycle organisation > DNA replication > preinitiation > origin recognition complex > component ORC2
Oropetium thomaeum, MapMan bin assignment (PLAZA 5.0)

Identifier: 13.2.1.1.2
Parent bin: Cell cycle organisation > DNA replication > preinitiation > origin recognition complex

Genes assigned to this bin (1):
- Ot_Chr4_g00308
